EMBL GEMs Moritella dasanensis ArB 0140: Aromatic Compounds Degradation, B Ketoadipate pathway
Organism: Moritella dasanensis ArB 0140
5 reactions and 1 gene.
The model file names no subsystems; reactions are grouped by the subsystem or pathway that their identifiers have in BiGG, VMH, KEGG or MetaCyc, so a group may be only a fragment of its pathway.

1. Protocatechuate 3 4 dioxygenase (PCADYOX), EC 1.13.11.3
   O2 + 3,4-Dihydroxybenzoate -> 2 H+ + Cis,cis-Butadiene-1,2,4-tricarboxylate  (cytosol)

2. MUCCY kt (MUCCY_kt), EC 5.5.1.2
   H+ + Cis,cis-Butadiene-1,2,4-tricarboxylate -> 4-Carboxymuconolactone  (cytosol)

3. 4CMLCL kt (4CMLCL_kt), EC 4.1.1.44
   H+ + 4-Carboxymuconolactone -> CO2 + 5-Oxo-4,5-dihydrofuran-2-acetate  (cytosol)

4. 3-oxoadipate enol-lactone hydrolase (OXOAEL), EC 3.1.1.24
   H2O + 5-Oxo-4,5-dihydrofuran-2-acetate -> H+ + 3-Oxoadipate  (cytosol)
   Genes: WP_026006333.1

5. 3-oxoadipate CoA-transferase (3OADPCOAT), EC 2.8.3.6
   Succinyl-CoA + 3-Oxoadipate -> 3-Oxoadipyl-CoA + Succinate  (cytosol)